EMBL GEMs Bartonella apis BBC0122: genome-scale metabolic model of Bartonella apis BBC0122
Built automatically with CarveMe from the RefSeq genome (Machado et al. 2018, PMID 30192979).

The model has 1483 reactions, 1078 metabolites and 644 genes. Metabolites by compartment: cytosol 756, periplasm 191, extracellular space 131.
The model file names no subsystems; reactions are grouped by the subsystem or pathway that their identifiers have in BiGG, VMH, KEGG or MetaCyc, so a group may be only a fragment of its pathway.

Subsystems (reactions, genes):
- Exchange and demand reactions: 130, 0
- Transport, Inner Membrane: 128, 75
- Cofactor and Prosthetic Group Biosynthesis: 124, 90
- Glycerophospholipid metabolism: 116, 14
- Cell Envelope Biosynthesis: 109, 34
- Transport, Outer Membrane Porin: 76, 2
- Nucleotide Salvage Pathway: 74, 33
- Alternate Carbon Metabolism: 52, 39
- Membrane Lipid Metabolism: 49, 22
- Transport: 47, 56
- Inorganic Ion Transport and Metabolism: 34, 24
- Transport, extracellular: 33, 20
- Oxidative Phosphorylation: 30, 21
- Purine and Pyrimidine Biosynthesis: 25, 24
- Murein Recycling: 24, 10
- Arginine and proline metabolism: 24, 25
- Tyrosine, Tryptophan, and Phenylalanine Metabolism: 20, 21
- Transport, Outer Membrane: 17, 5
- Glycolysis / Gluconeogenesis: 17, 19
- Lipopolysaccharide Biosynthesis / Recycling: 17, 13
- Lysine metabolism: 16, 8
- Valine, leucine, and isoleucine metabolism: 15, 11
- Methionine Metabolism: 15, 13
- Folate Metabolism: 15, 11
- Aromatic Compounds Degradation, B Ketoadipate pathway: 13, 10
- Threonine and Lysine Metabolism: 13, 15
- Pentose phosphate pathway: 13, 9
- Reactions with no subsystem: 12, 11
- Histidine metabolism: 12, 12
- Murein Biosynthesis: 11, 6
- Cysteine Metabolism: 10, 17
- Citric Acid Cycle: 9, 8
- 4 hydroxyphenylacetate catabolism: 8, 5
- Pyruvate metabolism: 8, 8
- Carbohydrates and related molecules: 8, 3
- Glycine and Serine Metabolism: 8, 6
- Vitamins and Cofactor Biosynthesis: 7, 5
- Alanine and Aspartate Metabolism: 7, 8
- Butanoate metabolism: 5, 3
- Nucleotides and nucleic acids: 4, 6
- Nitrogen metabolism: 4, 5
- Methylglyoxal Metabolism: 4, 5
- Amino Acid Metabolism: 4, 5
- Amino acids and related molecules: 4, 4
- Fatty Acid Metabolism: 4, 0
- Glutamate metabolism: 4, 5
- Anaplerotic Reactions: 4, 7
- NAD Metabolism: 4, 2
- Aromatic Acid Breakdown: 3, 4
- Tyrosine metabolism: 3, 3
- Fatty Acid Degradation: 3, 2
- Riboflavin metabolism: 3, 3
- Nucleotides: 3, 1
- TCA cycle: 3, 4
- Aromatic Compound degradation: 3, 1
- Fatty acid activation: 3, 1
- Phosphate and sulfur: 3, 1
- Central Metabolism: 3, 3
- Glyoxylate and dicarboxylate metabolism: 3, 2
- Glyoxylate Metabolism: 3, 1
- Glycine, serine, alanine, and threonine metabolism: 3, 2
- Nucleotide Metabolism: 2, 2
- Glycerolipid metabolism: 2, 3
- Glycine, serine and threonine metabolism: 2, 2
- Other Amino Acid Metabolism: 2, 2
- Purine metabolism: 2, 0
- Pyrimidine catabolism: 2, 1
- Galactose metabolism: 2, 0
- Biomass and maintenance functions: 2, 2
- Gluconeogenesis: 2, 1
- Respiration: 2, 2
- Benzoate degradation: 1, 1
- Aminosugars metabolism: 1, 0
- Carbohydrate Metabolism: 1, 1
- Purine metabolism (De novo): 1, 2
- IMP Biosynthesis: 1, 2
- Stickland Reaction: 1, 1
- Redox Metabolism: 1, 2
- Alternate Carbon and Nitrogen source, Amines and Polyamines Metabolism: 1, 1
- Cellulose Metabolism: 1, 1
- Secondary transporters: 1, 2
- Folate biosynthesis: 1, 1
- Phenylacetyl-CoA pathway: 1, 3
- Methane metabolism: 1, 5
- Energy Metabolism: 1, 0
- Membrane bioenergetics: 1, 0
- Glycolysis: 1, 2
- One carbon pool by folate: 1, 0
- Calvin cycle/Pentose phosphate pathway: 1, 1
- Glutathione metabolism: 1, 0
- Channel-type facilitator: 1, 3
- Fructose and mannose metabolism: 1, 1
- Polyprenyl Metabolism: 1, 1
- Photosynthesis: 1, 1
- 1 2 Propanediol Catabolism: 1, 1
- Inositol Metabolism: 1, 1
- Nicotinate and nicotinamide metabolism: 1, 1
- Other: 1, 0
- Phenylalanine metabolism: 1, 5
- Vitamin B6 metabolism: 1, 1
- Pyridoxine Metabolism: 1, 1
- Oxidoreduction of electron transfer metabolites: 1, 1
- Cofactor and Prosthetic Group Metabolism: 1, 3
- ATP-driven transport: 1, 10
- Thiamine metabolism: 1, 1
- Tryptophan metabolism: 1, 1
- Sulfur metabolism: 1, 0
- UREA CYCLE: 1, 3

Biomass reaction Biomass reaction: 0.000215957 10-Formyltetrahydrofolate + 0.497466 L-Alanine + 0.000215957 S-Adenosyl-L-methionine + 0.286451 L-Arginine + 0.233442 L-Asparagine + 0.233442 L-Aspartate + 52.4155 ATP + 0.00504062 Calcium + 0.00504062 Chloride + 0.000557809 Coenzyme A + 9.68419e-05 Co2+ + 0.129292 CTP + 0.000686609 Cu2+ + 0.0886878 L-Cysteine + 0.0253397 DATP + 0.0261638 DCTP + 0.0261638 DGTP + 0.0253397 DTTP + 0.000215957 Flavin adenine dinucleotide oxidized + 0.00650293 Fe2+ + 0.00756142 Fe3+ + 0.254849 L-Glutamine + 0.254849 L-Glutamate + 0.59329 Glycine + 0.208303 GTP + 47.0666 H2O + 0.0917461 L-Histidine + 0.281354 L-Isoleucine + 0.189029 Potassium + 0.436303 L-Leucine + 0.332324 L-Lysine + 0.148832 L-Methionine + 0.00840103 Magnesium + 0.000215957 5,10-Methylenetetrahydrofolate + 0.000669178 Mn2+ + 9.68419e-05 Menaquinol 8 + 0.00177318 Nicotinamide adenine dinucleotide + 0.000432883 Nicotinamide adenine dinucleotide phosphate + 0.179414 L-Phenylalanine + 0.214074 L-Proline + 0.000215957 Pyridoxal 5'-phosphate + 0.000215957 Riboflavin + 0.208977 L-Serine + 0.004201 Sulfate + 0.000215957 5,6,7,8-Tetrahydrofolate + 0.000215957 Thiamine diphosphate + 0.245675 L-Threonine + 0.0550478 L-Tryptophan + 0.133541 L-Tyrosine + 0.0968419 Undecaprenyl-diphospho-N-acetylmuramoyl-(N-acetylglucosamine)-L-ala-D-glu-meso-2,6-diaminopimeloyl-D-ala-D-ala + 0.139553 UTP + 0.409798 L-Valine + 0.000330231 Zinc => 52.2462 ADP + 52.2462 H+ + 52.242 Phosphate + 0.749462 Diphosphate